MapMan bin: Vesicle trafficking > post-Golgi trafficking > vesicle tethering > RAB5-RAB7-dependent pathway
Species: Brassica rapa
Database: MapMan bin assignment (PLAZA 5.0)
Identifier: 22.3.4.5
Parent bin: Vesicle trafficking > post-Golgi trafficking > vesicle tethering
Child terms with annotated genes: Vesicle trafficking > post-Golgi trafficking > vesicle tethering > RAB5-RAB7-dependent pathway > small GTPase (RAB5) (5); Vesicle trafficking > post-Golgi trafficking > vesicle tethering > RAB5-RAB7-dependent pathway > RAB5 nucleotide exchange factor (VPS9) (3); Vesicle trafficking > post-Golgi trafficking > vesicle tethering > RAB5-RAB7-dependent pathway > RAB5 canonical effector (EREX) (3); Vesicle trafficking > post-Golgi trafficking > vesicle tethering > RAB5-RAB7-dependent pathway > RAB5 plant-specific effector (PUF2) (1); Vesicle trafficking > post-Golgi trafficking > vesicle tethering > RAB5-RAB7-dependent pathway > MON1-CCZ1 RAB7 nucleotide exchange factor complex (4)

Vesicle trafficking > post-Golgi trafficking > vesicle tethering > RAB5-RAB7-dependent pathway > small GTPase (RAB5) (5):
BraA01t01100Z, BraA04t16211Z, BraA06t27548Z, BraA09t37760Z, BraA09t40235Z

Vesicle trafficking > post-Golgi trafficking > vesicle tethering > RAB5-RAB7-dependent pathway > RAB5 nucleotide exchange factor (VPS9) (3):
BraA10t44841Z BraA05t21819Z BraA05t21832Z

Vesicle trafficking > post-Golgi trafficking > vesicle tethering > RAB5-RAB7-dependent pathway > RAB5 canonical effector (EREX) (3):
BraA01t03877Z BraA03t15169Z BraA01t00583Z

Vesicle trafficking > post-Golgi trafficking > vesicle tethering > RAB5-RAB7-dependent pathway > RAB5 plant-specific effector (PUF2) (1):
- BraA09t39395Z

Vesicle trafficking > post-Golgi trafficking > vesicle tethering > RAB5-RAB7-dependent pathway > MON1-CCZ1 RAB7 nucleotide exchange factor complex (4):
- BraA07t29601Z
- BraA03t11853Z
- BraA07t30337Z
- BraA09t41479Z
